Urate degradation in Actinopolyspora alba

Class: Purine metabolism. Proteins placed by automatic annotation (unreviewed entries).

Sub-pathway: (S)-allantoin from urate
Step 1 of 3: factor independent urate hydroxylase (EC 1.7.3.3). Genes: SAMN04487819_101493 (A0A1I1U3E3)
  urate + O2 + H2O = 5-hydroxyisourate + H2O2 [RHEA:21368]
